Pathway: Cyanoamino acid metabolism - Billgrantia sulfidoxydans
KEGG pathway hsx00460
Organism: Billgrantia sulfidoxydans (Prokaryotes > Bacteria > other Gammaproteobacteria > Billgrantia)
Projected from a reference pathway through KEGG orthologs, so not all of it need apply to this organism.
Class: Metabolism > Metabolism of other amino acids

## Reactions
  L-Asparagine => L-Aspartate. L-Asparagine + H2O <=> L-Aspartate + Ammonia (R00485, EC 3.5.1.1). Catalysed by L-asparaginase: HNO51_09745.
  3-Cyano-L-alanine => gamma-Glutamyl-beta-cyanoalanine. 3-Cyano-L-alanine + L-Glutamate <=> gamma-Glutamyl-beta-cyanoalanine + H2O (R03970, EC 2.3.2.2). Catalysed by gamma-glutamyltranspeptidase / glutathione hydrolase: HNO51_02870, ggt (HNO51_09670), HNO51_11360.
  3-Aminopropiononitrile => gamma-Glutamyl-beta-aminopropiononitrile. 3-Aminopropiononitrile + L-Glutamate <=> gamma-Glutamyl-beta-aminopropiononitrile + H2O (R03971, EC 2.3.2.2). Catalysed by gamma-glutamyltranspeptidase / glutathione hydrolase: HNO51_02870, ggt, HNO51_11360.
  Glycine <=> L-Serine. 5,10-Methylenetetrahydrofolate + Glycine + H2O <=> Tetrahydrofolate + L-Serine (R00945, EC 2.1.2.1). Catalysed by glycine hydroxymethyltransferase: HNO51_01300, HNO51_15365.
